Organism: Caproiciproducens NJN-50, genome GCF_004103755.1 (Clostridia); 1 of 4 orthologous groups of one pathway present.

- Hia, Type Vc autotransporter adhesin, Ata/Hia family (COG5295): EQM14_RS16495 (WP_205703184.1, 435 aa)
Not found in this genome: FhaC (COG2831), TamB (COG2911), EstA (COG5571)

Pathway or system: Type V secretion system.
